# Cell wall organisation > hemicellulose > arabinogalactan > biosynthesis > beta-1,6-glucuronosyltransferase

Organism: Cucumis sativus
Source: MapMan bin assignment (MapMan store resource 536)

Genes assigned to this bin (2):
- csav3_3g034970
- csav3_3g041780

Identifier: 21.2.5.1.3
Parent bin: Cell wall organisation > hemicellulose > arabinogalactan > biosynthesis
